Pathway: Arachidonic acid metabolism - Prunus persica (peach)
KEGG pathway pper00590
Organism: Prunus persica (peach) (Eukaryotes > Plants > Eudicots > Rose family)
Genes are placed on KEGG's reference pathway by orthology. The organism may not use every step.
Class: Metabolism > Lipid metabolism

## Reactions
- Phosphatidylcholine <=> Arachidonate. Phosphatidylcholine + H2O <=> 1-Acyl-sn-glycero-3-phosphocholine + Arachidonate (R01317, EC 3.1.1.4). Catalysed by secretory phospholipase A2: 18792875; TAG lipase / steryl ester hydrolase / phospholipase A2 / LPA acyltransferase: 18771147.
- Prostaglandin H2 <=> Prostaglandin E2 (R02265, EC 5.3.99.3). Catalysed by microsomal prostaglandin-E synthase 2: 18778085, 18790528.
- Prostaglandin E2 => Prostaglandin F2alpha. Prostaglandin F2alpha + NADP+ <=> Prostaglandin E2 + NADPH + H+ (R02581, EC 1.1.1.184, 1.1.1.189). Catalysed by carbonyl reductase 1: 18776141, 18794041.
- Leukotriene A4 => Leukotriene B4. Leukotriene A4 + H2O <=> Leukotriene B4 (R03057, EC 3.3.2.6). Catalysed by leukotriene-A4 hydrolase: 18787716.
- Leukotriene C4 => Leukotriene D4. Leukotriene C4 + H2O <=> Leukotriene D4 + L-Glutamate (R09875, EC 3.4.19.14). Catalysed by gamma-glutamyltranspeptidase / glutathione hydrolase / leukotriene-C4 hydrolase: 18772755, 18771318.
